One subsystem of 8030 (GEMsforTrophicLevels), a genome-scale metabolic model of Salmo salar: 7 reactions and 9 genes.

1. HMR_8744
   H2O + thiamin-PP -> H+ + Pi + thiamin-P  (mitochondria)
   Genes: ntpcr

2. HMR_4204, EC 2.7.6.2
   ATP + thiamin -> AMP + H+ + thiamin-PP  (cytosol)
   Genes: tpk1

3. HMR_4206, EC 2.7.6.2
   ATP + thiamin-PP -> ADP + thiamin-PPP  (cytosol)
   Genes: tpk1

4. HMR_4207, EC 3.6.1.28
   H2O + thiamin-PPP -> H+ + Pi + thiamin-PP  (cytosol)
   Genes: thtpa

5. HMR_4208, EC 3.6.1.15
   H2O + thiamin-PP -> H+ + Pi + thiamin-P  (cytosol)
   Genes: ntpcr

6. HMR_8748
   H2O + thiamin-P -> Pi + thiamin  (cytosol)

7. HMR_8746, EC 1.2.4.1
   H+ + pyruvate + thiamin-PP -> 2-(alpha-hydroxyethyl)thiamine-diphosphate + CO2  (cytosol)
   Genes: (LOC106603064 or LOC106579465 or LOC106590467 or ENSSSAG00000080888) and (LOC106583814 or LOC106566255)

Subsystem: Thiamine metabolism